Glycolysis/gluconeogenesis in Eggerthella lenta DSM 15644
Subsystem of AGORA2 Eggerthella lenta DSM 15644, a genome-scale metabolic model of Eggerthella lenta DSM 15644, version 2.01. It holds 23 reactions and 42 genes.

1. alcohol dehydrogenase (ethanol), EC 1.1.1.1, 1.1.1.71
   Ethanol + NAD+ <=> Acetaldehyde + H+ + NADH  (cytosol)
   Genes: (Eggerthella_lenta_DSM15644.CDS.2793 or Eggerthella_lenta_DSM15644.CDS.2793_CDS) or (Eggerthella_lenta_DSM15644.CDS.2793 or Eggerthella_lenta_DSM15644.CDS.2793_CDS)

2. Aldehyde Dehydrogenase (Acetaldehyde, NAD), EC 1.2.1.3, 1.2.1.5
   Acetaldehyde + H2O + NAD+ => Acetate + 2 H+ + NADH  (cytosol)
   Genes: Eggerthella_lenta_DSM15644.CDS.2792 or Eggerthella_lenta_DSM15644.CDS.2792_CDS

3. Acetyl Coenzyme A Synthetase, EC 6.2.1.1
   Acetate + ATP + CoA => Acetyl-CoA + AMP + Diphosphate  (cytosol)
   Genes: Eggerthella_lenta_DSM15644.CDS.1505_CDS or Eggerthella_lenta_DSM15644.CDS.2709_CDS or Eggerthella_lenta_DSM15644.CDS.1505 or Eggerthella_lenta_DSM15644.CDS.2709

4. Enolase, EC 4.2.1.11
   D-Glycerate 2-phosphate <=> H2O + Phosphoenolpyruvate  (cytosol)
   Genes: Eggerthella_lenta_DSM15644.CDS.1159_CDS or Eggerthella_lenta_DSM15644.CDS.1159

5. Pyruvate Kinase, EC 2.7.1.40
   ADP + H+ + Phosphoenolpyruvate => ATP + Pyruvate  (cytosol)
   Genes: Eggerthella_lenta_DSM15644.CDS.2616 or Eggerthella_lenta_DSM15644.CDS.2616_CDS

6. L-Lactate Dehydrogenase, EC 1.1.1.27
   L-lactate + NAD+ <=> H+ + NADH + Pyruvate  (cytosol)
   Genes: (Eggerthella_lenta_DSM15644.CDS.715 or Eggerthella_lenta_DSM15644.CDS.715_CDS) or (Eggerthella_lenta_DSM15644.CDS.715_CDS or Eggerthella_lenta_DSM15644.CDS.715)

7. Pyruvate,phosphate dikinase., EC 2.7.9.1
   ATP + phosphate + Pyruvate => AMP + H+ + Phosphoenolpyruvate + Diphosphate  (cytosol)
   Genes: Eggerthella_lenta_DSM15644.CDS.250 or Eggerthella_lenta_DSM15644.CDS.250_CDS

8. fructose-1-phosphate kinase, EC 2.7.1.56
   ATP + D-Fructose 1-phosphate => ADP + D-Fructose 1,6-bisphosphate + H+  (cytosol)
   Genes: Eggerthella_lenta_DSM15644.CDS.41 or Eggerthella_lenta_DSM15644.CDS.41_CDS

9. Fructose-Bisphosphate Aldolase, EC 4.1.2.13
   D-Fructose 1,6-bisphosphate <=> Dihydroxyacetone phosphate + Glyceraldehyde 3-phosphate  (cytosol)
   Genes: (Eggerthella_lenta_DSM15644.CDS.77 or Eggerthella_lenta_DSM15644.CDS.77_CDS) or (Eggerthella_lenta_DSM15644.CDS.1390_CDS or Eggerthella_lenta_DSM15644.CDS.1390)

10. Triose-Phosphate Isomerase, EC 5.3.1.1
   Dihydroxyacetone phosphate <=> Glyceraldehyde 3-phosphate  (cytosol)
   Genes: Eggerthella_lenta_DSM15644.CDS.2400_CDS or Eggerthella_lenta_DSM15644.CDS.2400

11. Glyceraldehyde-3-Phosphate Dehydrogenase, EC 1.2.1.12, 1.2.1.59
   Glyceraldehyde 3-phosphate + NAD+ + phosphate <=> 3-Phospho-D-glyceroyl phosphate + H+ + NADH  (cytosol)
   Genes: Eggerthella_lenta_DSM15644.CDS.2402_CDS or Eggerthella_lenta_DSM15644.CDS.2402

12. Acylphosphatase, EC 3.6.1.7
   3-Phospho-D-glyceroyl phosphate + H2O => 3-Phospho-D-glycerate + H+ + phosphate  (cytosol)
   Genes: Eggerthella_lenta_DSM15644.CDS.3113 or Eggerthella_lenta_DSM15644.CDS.3113_CDS

13. Phosphoglycerate Kinase, EC 2.7.2.3
   3-Phospho-D-glycerate + ATP <=> 3-Phospho-D-glyceroyl phosphate + ADP  (cytosol)
   Genes: Eggerthella_lenta_DSM15644.CDS.2401 or Eggerthella_lenta_DSM15644.CDS.2401_CDS

14. Phosphoglycerate Mutase, EC 5.4.2.1, 5.4.2.11, 5.4.2.12
   D-Glycerate 2-phosphate <=> 3-Phospho-D-glycerate  (cytosol)
   Genes: Eggerthella_lenta_DSM15644.CDS.2399_CDS or Eggerthella_lenta_DSM15644.CDS.2399

15. Fructose-Bisphosphatase, EC 3.1.3.11
   D-Fructose 1,6-bisphosphate + H2O => D-Fructose 6-phosphate + phosphate  (cytosol)
   Genes: (Eggerthella_lenta_DSM15644.CDS.343_CDS or Eggerthella_lenta_DSM15644.CDS.343) or (Eggerthella_lenta_DSM15644.CDS.207_CDS or Eggerthella_lenta_DSM15644.CDS.207)

16. beta-D-Glucose 6-phosphate ketol-isomerase, EC 5.3.1.9
   beta-D-glucose 6-phosphate <=> D-Fructose 6-phosphate  (cytosol)
   Genes: Eggerthella_lenta_DSM15644.CDS.3112 or Eggerthella_lenta_DSM15644.CDS.3112_CDS

17. Glucose-6-Phosphate Isomerase, EC 5.3.1.9
   D-Glucose 6-phosphate <=> D-Fructose 6-phosphate  (cytosol)
   Genes: Eggerthella_lenta_DSM15644.CDS.3112 or Eggerthella_lenta_DSM15644.CDS.3112_CDS

18. pyruvate dehydrogenase (dihydrolipoamide dehydrogenase), EC 1.8.1.4
   dihydrolipoamide + NAD+ => H+ + lipoamide + NADH  (cytosol)
   Genes: Eggerthella_lenta_DSM15644.CDS.2022 or Eggerthella_lenta_DSM15644.CDS.2022_CDS

19. Phosphoenolpyruvate Carboxykinase (GTP), EC 4.1.1.32
   GTP + Oxaloacetate => CO2 + GDP + Phosphoenolpyruvate  (cytosol)
   Genes: Eggerthella_lenta_DSM15644.CDS.388_CDS or Eggerthella_lenta_DSM15644.CDS.388

20. Phosphofructokinase, EC 2.7.1.11
   ATP + D-Tagatose 6-phosphate => ADP + H+ + D-Tagatose 1,6-biphosphate  (cytosol)
   Genes: Eggerthella_lenta_DSM15644.CDS.41_CDS or Eggerthella_lenta_DSM15644.CDS.41

21. Phosphoglucomutase, EC 5.4.2.2, 5.4.2.5, 5.4.2.8
   D-Glucose 1-phosphate <=> D-Glucose 6-phosphate  (cytosol)

22. alpha-D-Glucose 6-phosphate ketol-isomerase, EC 5.3.1.9
   D-Glucose 6-phosphate <=> beta-D-glucose 6-phosphate  (cytosol)
   Genes: Eggerthella_lenta_DSM15644.CDS.3112 or Eggerthella_lenta_DSM15644.CDS.3112_CDS

23. D-Glyceraldehyde:NAD+ Oxidoreductase Ec:1.2.1.3
   D-Glyceraldehyde + H2O + NAD+ <=> D-glycerate + 2 H+ + NADH  (cytosol)
   Genes: Eggerthella_lenta_DSM15644.CDS.2792 or Eggerthella_lenta_DSM15644.CDS.2792_CDS